# Predicted complex SPIN1-SPIN3-SPIN4-SPINDOC and others
Organism: Homo sapiens
Complex Portal accession: CPX-12605

Components:
SPIN4 (Spindlin-4, UniProt Q56A73)
SPIN3 (Spindlin-3, UniProt Q5JUX0)
YRDC (Threonylcarbamoyl-AMP synthase, UniProt Q86U90)
SPINDOC (Spindlin interactor and repressor of chromatin-binding protein, UniProt Q9BUA3)
SPIN1 (Spindlin-1, UniProt Q9Y657)

hu.MAP: huMAP3_03851.1
Evidence: machine learning method evidence used in automatic assertion (ECO:0008004)